Organism: Neolewinella litorea. Proteins placed by automatic annotation (unreviewed entries).

Sub-pathway: protoheme from protoporphyrin-IX
Step 1 of 1: protoporphyrin ferrochelatase (EC 4.98.1.1); coproporphyrin ferrochelatase (EC 4.99.1.9). Genes: hemH (E4021_09695, A0A4S4NJA6)
  heme b + 2 H(+) = protoporphyrin IX + Fe(2+) [RHEA:22584]
  Fe-coproporphyrin III + 2 H(+) = coproporphyrin III + Fe(2+) [RHEA:49572]

Pathway: protoheme biosynthesis (porphyrin-containing compound metabolism) in Neolewinella litorea.
